Ribosome 50S subunit in Candidatus Cloacimonas acidaminovorans Evry

Genome GCF_000146065.2 (Other_Bacteria); 33 of 33 orthologous groups present.

- RplA, Ribosomal protein L1 (COG0081): CLOAM_RS02195 (WP_015424222.1, 234 aa)
- RplB, Ribosomal protein L2 (COG0090): CLOAM_RS05380 (WP_015424857.1, 275 aa)
- RplC, Ribosomal protein L3 (COG0087): CLOAM_RS05395 (WP_015424860.1, 210 aa)
- RplD, Ribosomal protein L4 (COG0088): CLOAM_RS05390 (WP_015424859.1, 211 aa)
- RplE, Ribosomal protein L5 (COG0094): CLOAM_RS05335 (WP_044278973.1, 181 aa)
- RplF, Ribosomal protein L6P/L9E (COG0097): CLOAM_RS05320 (WP_044278972.1, 190 aa)
- RplI, Ribosomal protein L9 (COG0359): CLOAM_RS07540 (WP_015425302.1, 148 aa)
- RplJ, Ribosomal protein L10 (COG0244): CLOAM_RS02190 (WP_015424221.1, 178 aa)
- RplK, Ribosomal protein L11 (COG0080): CLOAM_RS02200 (WP_018197514.1, 143 aa)
- RplL, Ribosomal protein L7/L12 (COG0222): CLOAM_RS02185 (WP_015424220.1, 127 aa)
- RplM, Ribosomal protein L13 (COG0102): CLOAM_RS08905 (WP_015425578.1, 142 aa)
- RplN, Ribosomal protein L14 (COG0093): CLOAM_RS05345 (WP_015424850.1, 122 aa)
- RplO, Ribosomal protein L15 (COG0200): CLOAM_RS05300 (WP_015424841.1, 151 aa)
- RplP, Ribosomal protein L16/L10AE (COG0197): CLOAM_RS05360 (WP_015424853.1, 139 aa)
- RplQ, Ribosomal protein L17 (COG0203): CLOAM_RS05255 (WP_015424832.1, 134 aa)
- RplR, Ribosomal protein L18 (COG0256): CLOAM_RS05315 (WP_015424844.1, 123 aa)
- RplS, Ribosomal protein L19 (COG0335): CLOAM_RS06910 (WP_018198538.1, 117 aa)
- RplT, Ribosomal protein L20 (COG0292): CLOAM_RS02535 (WP_018197729.1, 115 aa)
- RplU, Ribosomal protein L21 (COG0261): CLOAM_RS01400 (WP_015424060.1, 104 aa)
- RplV, Ribosomal protein L22 (COG0091): CLOAM_RS05370 (WP_015424855.1, 114 aa)
- RplW, Ribosomal protein L23 (COG0089): CLOAM_RS05385 (WP_015424858.1, 95 aa)
- RplX, Ribosomal protein L24 (COG0198): CLOAM_RS05340 (WP_044279232.1, 101 aa)
- RplY, Ribosomal protein L25 (general stress protein Ctc) (COG1825): CLOAM_RS07570 (WP_044279080.1, 205 aa)
- RpmA, Ribosomal protein L27 (COG0211): CLOAM_RS01395 (WP_015424059.1, 87 aa)
- RpmB, Ribosomal protein L28 (COG0227): CLOAM_RS06675 (WP_015425121.1, 63 aa)
- RpmC, Ribosomal protein L29 (COG0255): CLOAM_RS05355 (WP_015424852.1, 66 aa)
- RpmD, Ribosomal protein L30/L7E (COG1841): CLOAM_RS05305 (WP_015424842.1, 61 aa)
- RpmE, Ribosomal protein L31 (COG0254): CLOAM_RS00830 (WP_015423944.1, 69 aa)
- RpmF, Ribosomal protein L32 (COG0333): CLOAM_RS01225 (WP_015424025.1, 59 aa)
- RpmG, Ribosomal protein L33 (COG0267): CLOAM_RS09185 (WP_015424226.1, 48 aa)
- RpmH, Ribosomal protein L34 (COG0230): CLOAM_RS09225 (WP_015424302.1, 44 aa)
- RpmI, Ribosomal protein L35 (COG0291): CLOAM_RS02530 (WP_044278839.1, 64 aa)
- RpmJ, Ribosomal protein L36 (COG0257): CLOAM_RS05280 (WP_018197010.1, 38 aa)
